Gluconeogenesis in Metamycoplasma arthritidis 158L3-1

Class: Carbohydrate biosynthesis. Proteins placed by automatic annotation (unreviewed entries).

Member: triose-phosphate isomerase (EC 5.3.1.1). Genes: tpiA (MARTH_orf397, B3PML0)
  D-glyceraldehyde 3-phosphate = dihydroxyacetone phosphate [RHEA:18585]
